Protein pupylation in Kitasatospora cineracea

Class: Protein modification. Proteins placed by automatic annotation (unreviewed entries).

Other members. Genes: pafA (EDD38_6406, A0A3N4REU5)
